Flavobacterium_sp_S1_bc01_testmultiplegenomes (TheMEMOLab/SalmonMicrobialGenomeAtlas_SMGA), a genome-scale metabolic model of Flavobacterium sp. S1: subsystems with one or two reactions
The model file names no subsystems; reactions are grouped by the subsystem or pathway that their identifiers have in BiGG, VMH, KEGG or MetaCyc, so a group may be only a fragment of its pathway.

(aminomethyl)phosphonate degradation
- H2O + Diphosphate -> H+ + 2 Phosphate in the cytosol. diphosphate phosphohydrolase (EC 3.6.1.1), encoded by Flavobacterium_sp._S1_bc01__testmultiplegenomes.RAST.CDS.1027.

iron reduction and absorption
- H+ + NAD+ + 2 Fe2+ <-> NADH + 2 Iron (Fe3+) in the cytosol. Fe2 plus NAD plus oxidoreductase (EC 1.16.1.7), encoded by unknown gene.

pyruvate fermentation to acetate and lactate I
- Pyruvate + NAD+ + CoA -> CO2 + NADH + Acetyl-CoA in the cytosol. pyruvate NAD plus 2 oxidoreductase CoA acetylating (EC 1.2.1.-, 1.2.1.M10, 1.2.4.1), encoded by Flavobacterium_sp._S1_bc01__testmultiplegenomes.RAST.CDS.952 or (Flavobacterium_sp._S1_bc01__testmultiplegenomes.RAST.CDS.2526 or Flavobacterium_sp._S1_bc01__testmultiplegenomes.RAST.CDS.2953) or Flavobacterium_sp._S1_bc01__testmultiplegenomes.RAST.CDS.1030 or Flavobacterium_sp._S1_bc01__testmultiplegenomes.RAST.CDS.953.

Taurine and hypotaurine metabolism
- Phosphate + Acetyl-CoA <-> CoA + Acetyl phosphate in the cytosol. acetyl CoA phosphate acetyltransferase (EC 2.3.1.8), encoded by Flavobacterium_sp._S1_bc01__testmultiplegenomes.RAST.CDS.2711.
- ATP + Acetate <-> ADP + Acetyl phosphate in the cytosol. ATP acetate phosphotransferase (EC 2.7.2.1, 2.7.2.15), encoded by Flavobacterium_sp._S1_bc01__testmultiplegenomes.RAST.CDS.2712.

superoxide radicals degradation
- O2 + Hydrogen peroxide -> 2 H+ + 2 Superoxide anion in the cytosol. superoxide superoxide oxidoreductase (EC 1.15.1.1), encoded by (Flavobacterium_sp._S1_bc01__testmultiplegenomes.RAST.CDS.1690 or Flavobacterium_sp._S1_bc01__testmultiplegenomes.RAST.CDS.2658) or Flavobacterium_sp._S1_bc01__testmultiplegenomes.RAST.CDS.285.

Galactose metabolism
- UDPglucose <-> UDPgalactose in the cytosol. UDP glucose 4 epimerase (EC 5.1.3.2), encoded by Flavobacterium_sp._S1_bc01__testmultiplegenomes.RAST.CDS.821 or Flavobacterium_sp._S1_bc01__testmultiplegenomes.RAST.CDS.2022 or Flavobacterium_sp._S1_bc01__testmultiplegenomes.RAST.CDS.839 or Flavobacterium_sp._S1_bc01__testmultiplegenomes.RAST.CDS.823.
- ATP + D-Tagatose 6-phosphate <-> H+ + ADP + D-Tagatose 1,6-biphosphate in the cytosol. ATP D tagatose 6 phosphate 1 phosphotransferase (EC 2.7.1.11, 2.7.1.144, 2.7.1.56), encoded by Flavobacterium_sp._S1_bc01__testmultiplegenomes.RAST.CDS.91.

D-Alanine metabolism
- L-Alanine <-> D-Alanine in the cytosol. alanine racemase (EC 5.1.1.1), encoded by Flavobacterium_sp._S1_bc01__testmultiplegenomes.RAST.CDS.2965 or Flavobacterium_sp._S1_bc01__testmultiplegenomes.RAST.CDS.1221 or Flavobacterium_sp._S1_bc01__testmultiplegenomes.RAST.CDS.2966.
- ATP + 2 D-Alanine -> H+ + ADP + Phosphate + D-Alanyl-D-alanine in the cytosol. D alanine D alanine ligase ADP forming (EC 6.3.2.4), encoded by Flavobacterium_sp._S1_bc01__testmultiplegenomes.RAST.CDS.27.

Synthesis and degradation of ketone bodies
- Hydroxymethylglutaryl CoA <-> Acetyl-CoA + Acetoacetate in the cytosol. S 3 hydroxy 3 methylglutaryl CoA acetoacetate lyase acetyl CoA forming (EC 4.1.3.4), encoded by Flavobacterium_sp._S1_bc01__testmultiplegenomes.RAST.CDS.335.
- Succinyl-CoA + Acetoacetate <-> Acetoacetyl-CoA + Succinate in the cytosol. succinyl CoA acetoacetate CoA transferase (EC 2.8.3.5), encoded by Flavobacterium_sp._S1_bc01__testmultiplegenomes.RAST.CDS.1393 or Flavobacterium_sp._S1_bc01__testmultiplegenomes.RAST.CDS.1392.

trehalose biosynthesis I
- UDPglucose + D-Glucose 6-phosphate <-> UDP + Alpha,alpha'-Trehalose 6-phosphate in the cytosol. UDP glucose D glucose 6 phosphate 1 alpha D glucosyltransferase (EC 2.4.1.15), encoded by Flavobacterium_sp._S1_bc01__testmultiplegenomes.RAST.CDS.2914.

Carbon fixation in photosynthetic organisms
- D-Fructose 6-phosphate + Glyceraldehyde 3-phosphate <-> D-Erythrose 4-phosphate + D-Xylulose 5-phosphate in the cytosol. D Fructose 6 phosphate D glyceraldehyde 3 phosphate glycolaldehyde transferase (EC 2.2.1.1), encoded by (Flavobacterium_sp._S1_bc01__testmultiplegenomes.RAST.CDS.514 or Flavobacterium_sp._S1_bc01__testmultiplegenomes.RAST.CDS.515) or Flavobacterium_sp._S1_bc01__testmultiplegenomes.RAST.CDS.513.
- Sedoheptulose 1,7-bisphosphate <-> Dihydroxyacetone phosphate + D-Erythrose 4-phosphate in the cytosol. Sedoheptulose 1 7 bisphosphate D glyceraldehyde 3 phosphate lyase (EC 4.1.2.-, 4.1.2.13), encoded by Flavobacterium_sp._S1_bc01__testmultiplegenomes.RAST.CDS.1045 or (Flavobacterium_sp._S1_bc01__testmultiplegenomes.RAST.CDS.3688 or Flavobacterium_sp._S1_bc01__testmultiplegenomes.RAST.CDS.3741).

Butanoate metabolism
- ATP + CoA + Acetoacetate -> H+ + Diphosphate + AMP + Acetoacetyl-CoA in the cytosol. Acetoacetate CoA ligase AMP forming (EC 6.2.1.16), encoded by Flavobacterium_sp._S1_bc01__testmultiplegenomes.RAST.CDS.275 or Flavobacterium_sp._S1_bc01__testmultiplegenomes.RAST.CDS.492.
- H+ + NADH + Butanal -> NAD+ + Butanol in the cytosol. R03544 (EC 1.1.1.-), encoded by Flavobacterium_sp._S1_bc01__testmultiplegenomes.RAST.CDS.1635.

superpathway of (Kdo)2-lipid A biosynthesis
- D-Arabinose 5-phosphate <-> D-Ribulose 5-phosphate in the cytosol. D arabinose 5 phosphate aldose ketose isomerase (EC 5.3.1.13), encoded by Flavobacterium_sp._S1_bc01__testmultiplegenomes.RAST.CDS.718.

Flavonoid biosynthesis
- 3 H+ + 3 Malonyl CoA + P coumaroyl CoA -> 3 CO2 + 4 CoA + ilprpl in the cytosol. Malonyl CoA 4 Coumaroyl CoA malonyltransferasecyclizing (EC 2.3.1.74), encoded by Flavobacterium_sp._S1_bc01__testmultiplegenomes.RAST.CDS.3358.

sedoheptulose bisphosphate bypass
- ATP + Sedoheptulose 7-phosphate -> H+ + ADP + Sedoheptulose 1,7-bisphosphate in the cytosol. ATP Sedoheptulose 7 phosphate 1 phosphotransferase (EC 2.7.1.11), encoded by Flavobacterium_sp._S1_bc01__testmultiplegenomes.RAST.CDS.91.

Benzoate degradation
- H+ + NADPH + Acetoacetyl-CoA -> NADP+ + (S)-3-Hydroxybutanoyl-CoA in the cytosol. S 3 Hydroxybutanoyl CoA NADP plus oxidoreductase (EC 1.1.1.157), encoded by Flavobacterium_sp._S1_bc01__testmultiplegenomes.RAST.CDS.2878 or Flavobacterium_sp._S1_bc01__testmultiplegenomes.RAST.CDS.2782 or Flavobacterium_sp._S1_bc01__testmultiplegenomes.RAST.CDS.2905.
- 5 H+ + Succinyl-CoA + 3-Oxoadipate <-> Succinate + 3-Oxoadipyl-CoA in the cytosol. Succinyl CoA 3 oxoadipate CoA transferase (EC 2.8.3.6), encoded by Flavobacterium_sp._S1_bc01__testmultiplegenomes.RAST.CDS.1393 or Flavobacterium_sp._S1_bc01__testmultiplegenomes.RAST.CDS.1392.

L-lysine biosynthesis I
- Pyruvate + L-Aspartate 4-semialdehyde -> 2 H2O + H+ + 2,3-Dihydrodipicolinate in the cytosol. L Aspartate 4 semialdehyde hydro lyase adding pyruvate and cyclizing (EC 4.2.1.52), encoded by Flavobacterium_sp._S1_bc01__testmultiplegenomes.RAST.CDS.2760.

phenylmercury acetate degradation
- NADP+ + hg <-> H+ + NADPH + Mercury charged 2 in the cytosol. Hg NADP plus oxidoreductase (EC 1.16.1.1), encoded by Flavobacterium_sp._S1_bc01__testmultiplegenomes.RAST.CDS.194.

Aminobenzoate degradation
- H2O + 4-nitrophenyl phosphate(2-) -> Phosphate + 4-Nitrophenol in the cytosol. 4 Nitrophenyl phosphate phosphohydrolase (EC 3.1.3.1, 3.1.3.2, 3.1.3.41), encoded by Flavobacterium_sp._S1_bc01__testmultiplegenomes.RAST.CDS.3554 or Flavobacterium_sp._S1_bc01__testmultiplegenomes.RAST.CDS.124 or Flavobacterium_sp._S1_bc01__testmultiplegenomes.RAST.CDS.381 or Flavobacterium_sp._S1_bc01__testmultiplegenomes.RAST.CDS.666 or Flavobacterium_sp._S1_bc01__testmultiplegenomes.RAST.CDS.14 or Flavobacterium_sp._S1_bc01__testmultiplegenomes.RAST.CDS.3553.
- H2O + bzam -> Ammonium + Benzoate in the cytosol. Acylamide aminohydrolase (EC 3.5.1.4), encoded by Flavobacterium_sp._S1_bc01__testmultiplegenomes.RAST.CDS.13 or Flavobacterium_sp._S1_bc01__testmultiplegenomes.RAST.CDS.1732.

Cyanoamino acid metabolism
- L-Glutamate + L-3-Cyanoalanine <-> H2O + Gamma-Glutamyl-beta-cyanoalanine in the cytosol. 5 Glutamyl peptide amino acid 5 glutamyltransferase (EC 2.3.2.2), encoded by Flavobacterium_sp._S1_bc01__testmultiplegenomes.RAST.CDS.3250.

Styrene degradation
- H2O + Acrylamide -> Ammonium + Acrylic acid in the cytosol. R05551 (EC 3.5.1.4), encoded by Flavobacterium_sp._S1_bc01__testmultiplegenomes.RAST.CDS.13 or Flavobacterium_sp._S1_bc01__testmultiplegenomes.RAST.CDS.1732.

rubber biosynthesis
- Isopentenyl diphosphate + Farnesyl diphosphate -> H+ + Diphosphate + Trans,trans,cis-Geranylgeranyl diphosphate in the cytosol. Farnesyl diphosphate Isopentenyl diphosphate farnesyl cistransferase (EC 2.5.1.-), encoded by Flavobacterium_sp._S1_bc01__testmultiplegenomes.RAST.CDS.1973.

superpathway of purine nucleotides de novo biosynthesis II
- ATP + Formate + N1-(5-Phospho-D-ribosyl)glycinamide -> H+ + ADP + Phosphate + N2-Formyl-N1-(5-phospho-D-ribosyl)glycinamide in the cytosol. glycinamide ribonucleotide transformylase (EC 2.1.2.-), encoded by Flavobacterium_sp._S1_bc01__testmultiplegenomes.RAST.CDS.2031.

adenosylcobalamin biosynthesis II (aerobic)
- S-Adenosyl-L-methionine + Uroporphyrinogen III <-> H+ + S-Adenosyl-L-homocysteine + pre1 in the cytosol. S adenosyl L methionine uroporphyrinogen III C methyltransferase (EC 2.1.1.107), encoded by Flavobacterium_sp._S1_bc01__testmultiplegenomes.RAST.CDS.1006 or Flavobacterium_sp._S1_bc01__testmultiplegenomes.RAST.CDS.253.
- S-Adenosyl-L-methionine + pre1 <-> S-Adenosyl-L-homocysteine + Dihydrosirohydrochlorin in the cytosol. S adenosyl L methionine precorrin 1 C methyltransferase (EC 2.1.1.107), encoded by Flavobacterium_sp._S1_bc01__testmultiplegenomes.RAST.CDS.253 or Flavobacterium_sp._S1_bc01__testmultiplegenomes.RAST.CDS.1006.

Sulfur metabolism
- Reduced thioredoxin + 3'-Phosphoadenylyl sulfate -> H+ + Adenosine 3',5'-bisphosphate + Oxidized thioredoxin + Sulfite in the cytosol. adenosine 3 5 bisphosphate sulfite oxidized thioredoxin oxidoreductase 3 phosphoadenosine 5 phosphosulfate forming (EC 1.8.4.8), encoded by Flavobacterium_sp._S1_bc01__testmultiplegenomes.RAST.CDS.1012 or (Flavobacterium_sp._S1_bc01__testmultiplegenomes.RAST.CDS.2852 or Flavobacterium_sp._S1_bc01__testmultiplegenomes.RAST.CDS.1154 or Flavobacterium_sp._S1_bc01__testmultiplegenomes.RAST.CDS.1839 or Flavobacterium_sp._S1_bc01__testmultiplegenomes.RAST.CDS.2929).

glycerol degradation I
- Glycerol [cytosol] <-> Glycerol [extracellular space]. RXN0 1683cemaizeexpGLYCEROL, encoded by Flavobacterium_sp._S1_bc01__testmultiplegenomes.RAST.CDS.2130.

long-chain fatty acid activation
- ATP + CoA + Tetradecanoate (n-C14:0) -> H+ + Diphosphate + AMP + Tetradecanoyl-CoA (n-C14:0CoA) in the cytosol. acyl coenzyme A ligase (EC 6.2.1.3), encoded by Flavobacterium_sp._S1_bc01__testmultiplegenomes.RAST.CDS.492 or Flavobacterium_sp._S1_bc01__testmultiplegenomes.RAST.CDS.275.
- ATP + CoA + Octadecanoate (n-C18:0) -> H+ + Diphosphate + AMP + Stearoyl-CoA (n-C18:0CoA) in the cytosol. acyl coenzyme A ligase (EC 6.2.1.3), encoded by Flavobacterium_sp._S1_bc01__testmultiplegenomes.RAST.CDS.275 or Flavobacterium_sp._S1_bc01__testmultiplegenomes.RAST.CDS.492.

vancomycin resistance I
- H2O + D-Alanyl-D-alanine <-> 2 D-Alanine in the cytosol. D Ala D Ala dipeptidase (EC 3.4.13.22, 3.4.17.14), encoded by Flavobacterium_sp._S1_bc01__testmultiplegenomes.RAST.CDS.101.

Geraniol degradation
- 3hgcoa <-> Acetate + 7moonlcoa in the cytosol. 3 hydroxy 3 4 methylpent 3 en 1 ylglutaryl CoA acetate lyase 7 methyl 3 oxooct 6 enoyl CoA forming (EC 4.1.3.26, 4.1.3.4), encoded by Flavobacterium_sp._S1_bc01__testmultiplegenomes.RAST.CDS.335.

9-decynoate biosynthesis
- ATP + ACP + Decanoate (n-C10:0) -> H+ + Diphosphate + AMP + Decanoyl-ACP (n-C10:0ACP) in the cytosol. acyl acyl carrier protein synthetase n C10 0 (EC 6.2.1.20), encoded by Flavobacterium_sp._S1_bc01__testmultiplegenomes.RAST.CDS.1685 or Flavobacterium_sp._S1_bc01__testmultiplegenomes.RAST.CDS.3361.

enterobacterial common antigen biosynthesis
- UDP-N-acetyl-D-glucosamine + Undecaprenyl phosphate <-> UMP + Undecaprenyl diphospho N-acetyl-glucosamine in the cytosol. UDP N acetyl D glucosamine undecaprenyl phosphate N acetyl D glucosamine phosphotransferase (EC 2.7.8.33), encoded by Flavobacterium_sp._S1_bc01__testmultiplegenomes.RAST.CDS.813.

muropeptide degradation
- L-alanine-D-glutamate <-> L-alanine-L-glutamate in the cytosol. RXN0 5228c (EC 5.1.1.-, 5.1.1.20), encoded by Flavobacterium_sp._S1_bc01__testmultiplegenomes.RAST.CDS.373.

ATP biosynthesis
- ADP [cytosol] + Phosphate [cytosol] + 4 H+ [extracellular space] <-> ATP [cytosol] + H2O [cytosol] + 3 H+ [cytosol]. F1 ATPase (EC 3.6.3.14, 7.1.2.2), encoded by Flavobacterium_sp._S1_bc01__testmultiplegenomes.RAST.CDS.1546 or Flavobacterium_sp._S1_bc01__testmultiplegenomes.RAST.CDS.1545 or (Flavobacterium_sp._S1_bc01__testmultiplegenomes.RAST.CDS.1542 and Flavobacterium_sp._S1_bc01__testmultiplegenomes.RAST.CDS.1549 and Flavobacterium_sp._S1_bc01__testmultiplegenomes.RAST.CDS.1548 and Flavobacterium_sp._S1_bc01__testmultiplegenomes.RAST.CDS.1294 and Flavobacterium_sp._S1_bc01__testmultiplegenomes.RAST.CDS.1547 and Flavobacterium_sp._S1_bc01__testmultiplegenomes.RAST.CDS.1295) or Flavobacterium_sp._S1_bc01__testmultiplegenomes.RAST.CDS.1544.

superpathway of histidine, purine, and pyrimidine biosynthesis
- dhor_S + Ubiquinone-8 -> Orotate + Ubiquinol-8 in the cytosol. S dihydroorotate quinone oxidoreductase (EC 1.3.3.1, 1.3.5.2), encoded by Flavobacterium_sp._S1_bc01__testmultiplegenomes.RAST.CDS.338.

Lipid A-core biosynthesis (E. coli K-12)
- 3 H+ + ADP-L-glycero-D-manno-heptose + KDO(2)-lipid (A) -> ADP + Heptosyl-kdo2-lipidA in the cytosol. RXN0 5118c (EC 2.4.-.-), encoded by unknown gene.
- ADP-L-glycero-D-manno-heptose + Heptosyl-kdo2-lipidA -> ADP + Heptosyl-heptosyl-kdo2-lipidA in the cytosol. RXN0 5061c (EC 2.-.-.-), encoded by unknown gene.

superpathway of methylglyoxal degradation
- D-Lactate + Ubiquinone-8 -> Pyruvate + Ubiquinol-8 in the cytosol. DLACTDEHYDROGFAD RXNcmetaexpCPD 9956 (EC 1.1.-.-, 1.1.2.4, 1.1.5.-), encoded by Flavobacterium_sp._S1_bc01__testmultiplegenomes.RAST.CDS.651.

TCA cycle VII (acetate-producers)
- L-Malate + Ubiquinone-8 -> Oxaloacetate + Ubiquinol-8 in the cytosol. FAD dependent malate dehydrogenase (EC 1.1.5.4, 1.1.99.16), encoded by Flavobacterium_sp._S1_bc01__testmultiplegenomes.RAST.CDS.2626.

aerobic respiration I (cytochrome c)
- H+ + NADH + Ubiquinone-8 -> NAD+ + Ubiquinol-8 in the cytosol. dihydronicotinamide adenine dinucleotide coenzyme Q reductase (EC 1.6.5.2, 1.6.5.3, 1.6.5.9), encoded by (Flavobacterium_sp._S1_bc01__testmultiplegenomes.RAST.CDS.3470 or Flavobacterium_sp._S1_bc01__testmultiplegenomes.RAST.CDS.2470) or Flavobacterium_sp._S1_bc01__testmultiplegenomes.RAST.CDS.714 or Flavobacterium_sp._S1_bc01__testmultiplegenomes.RAST.CDS.2800.
- Succinate + Ubiquinone-8 -> Fumarate + Ubiquinol-8 in the cytosol. fumarate reductase complex ie FRD involved in anaerobic respiration repressed in aerobic respiration (EC 1.3.5.1, 1.3.99.1), encoded by Flavobacterium_sp._S1_bc01__testmultiplegenomes.RAST.CDS.1722 or Flavobacterium_sp._S1_bc01__testmultiplegenomes.RAST.CDS.1725 or Flavobacterium_sp._S1_bc01__testmultiplegenomes.RAST.CDS.1723.

pyruvate to cytochrome bo oxidase electron transfer
- H2O + Pyruvate + Ubiquinone-8 -> CO2 + Acetate + Ubiquinol-8 in the cytosol. pyruvic cytochrome b1 dehydrogenase (EC 1.2.2.2, 1.2.5.1), encoded by Flavobacterium_sp._S1_bc01__testmultiplegenomes.RAST.CDS.3907.

thiamine diphosphate biosynthesis I (E. coli)
- 2 H+ + 2-Methyl-4-amino-5-hydroxymethylpyrimidine diphosphate + 2-[(2R,5Z)-2-Carboxy-4-methylthiazol-5(2H)-ylidene]ethyl phosphate -> Diphosphate + CO2 + Thiamin monophosphate in the cytosol. thiamin phosphate synthase (EC 2.5.1.3), encoded by Flavobacterium_sp._S1_bc01__testmultiplegenomes.RAST.CDS.1895.

lipoate biosynthesis and incorporation III (Bacillus)
- Octanoyl-ACP (n-C8:0ACP) + Gcv-H <-> H+ + ACP + N(6)-octanoyl-L-lysine residue in the cytosol. octanoyl GcvH transferase (EC 2.3.1.181), encoded by Flavobacterium_sp._S1_bc01__testmultiplegenomes.RAST.CDS.665.

L-lysine degradation VII
- Hydrogen peroxide + 6-Amino-2-oxohexanoate -> H2O + CO2 + 5-Aminopentanoate in the cytosol. RXN 8243c, encoded by unknown gene.

thiazole biosynthesis II (aerobic bacteria)
- Diphosphate + Adenylated-ThiS-Proteins -> ATP + C-terminal Gly-Gly residue in the cytosol. ATP ThiS adenylyltransferase (EC 2.7.7.73, 2.7.7.M15), encoded by Flavobacterium_sp._S1_bc01__testmultiplegenomes.RAST.CDS.1892.
- 2 H2O + H+ + 2-[(2R,5Z)-2-Carboxy-4-methylthiazol-5(2H)-ylidene]ethyl phosphate + C-terminal Gly-Gly residue -> 1-deoxy-D-xylulose 5-phosphate + imogly + C-terminal Gly-NH-CH(2)-C(O)SH residue in the cytosol. thiazole synthase (EC 2.8.1.10), encoded by Flavobacterium_sp._S1_bc01__testmultiplegenomes.RAST.CDS.1894.

guanylyl molybdenum cofactor biosynthesis
- GTP + Mo-molybdopterin <-> Diphosphate + MGD in the cytosol. MobA (EC 2.7.7.77), encoded by Flavobacterium_sp._S1_bc01__testmultiplegenomes.RAST.CDS.48.

biotin biosynthesis II
- L-Lysine + 8-Amino-7-oxononanoate <-> L 2 Aminoadipate 6 semialdehyde + 7,8-Diaminononanoate in the cytosol. L lysine 8 amino 7 oxononanoate aminotransferase (EC 2.6.1.105), encoded by Flavobacterium_sp._S1_bc01__testmultiplegenomes.RAST.CDS.1288.

bis(guanylyl molybdenum cofactor) biosynthesis
- H+ + M02488 + Mo-molybdopterin <-> H2O + bis(molybdenum cofactor) in the cytosol. R_rxn41683, encoded by Flavobacterium_sp._S1_bc01__testmultiplegenomes.RAST.CDS.48.
- 2 GTP + bis(molybdenum cofactor) <-> 2 Diphosphate + bis(guanylyl molybdopterin) cofactor in the cytosol. R_rxn44539 (EC 2.7.7.77), encoded by Flavobacterium_sp._S1_bc01__testmultiplegenomes.RAST.CDS.48.

thiazole biosynthesis I (facultative anaerobic bacteria)
- NADPH + S-Adenosyl-L-methionine + L-Tyrosine <-> NADP+ + L-Methionine + 5'-Deoxyadenosine + imogly + P-Cresol in the cytosol. R_rxn42709 (EC 4.1.99.19), encoded by Flavobacterium_sp._S1_bc01__testmultiplegenomes.RAST.CDS.1893.

methanogenesis from H2 and CO2
- H2O + 2 Oxidized ferredoxin + Formyl-methanofurans <-> H+ + CO2 + 2 Reduced ferredoxin + Methanofurans in the cytosol. R_rxn46184 (EC 1.2.7.12), encoded by Flavobacterium_sp._S1_bc01__testmultiplegenomes.RAST.CDS.1813.